Calvin cycle in Cucurbita maxima

Class: Carbohydrate biosynthesis. Proteins placed by automatic annotation (unreviewed entries).

Member: phosphoribulokinase (EC 2.7.1.19). Genes: LOC111465210 (A0A6J1HNB8), LOC111466846 (A0A6J1HWA8), LOC111490884 (A0A6J1K3P9)
  D-ribulose 5-phosphate + ATP = D-ribulose 1,5-bisphosphate + ADP + H(+) [RHEA:19365]
